Receptor: arid4a
Organism: Danio rerio

Ligands in cell-cell communication lists:
- si:dkey-24p1.7: listed by ConnectomeDB2025; inferred from the human pair; PMID 24045940, 27595232